A KEGG organism pathway
Organism: Xiphophorus hellerii (green swordtail) (Eukaryotes > Animals > Fishes > other Teleostei)
The steps and any description are KEGG's general ones. This genome's genes are matched to them by orthology.

Genes:
116721181: tumor necrosis factor receptor superfamily member 5-like isoform X1 [K05152]
116721371: tumor necrosis factor receptor superfamily member 14-like [K05152]
116721400: tumor necrosis factor receptor superfamily member 14-like [K05152]
116721423: tumor necrosis factor receptor superfamily member 14-like isoform X1 [K05152]
116721440: tumor necrosis factor receptor superfamily member 14-like isoform X1 [K05152]
116721478: tumor necrosis factor receptor superfamily member 14-like [K05152]
nectin1b (116707785): nectin-1 isoform X1 [K06081]
116723230: poliovirus receptor homolog [K06081]
nectin1a (116728134): nectin-1-like [K06081]
116712897: integrin alpha-5-like [K06484]
itga5 (116716691): integrin alpha-5-like [K06484]
116716709: integrin alpha-5-like [K06484]
116716712: LOW QUALITY PROTEIN: integrin alpha-5-like [K06484]
itgb3b (116726718): integrin beta-3 [K06493]
itgb3a (116735767): integrin beta-3-like [K06493]
si:ch73-22o12.1 (116714276): nectin-2 isoform X1 [K06531]
pvrl2l (116731758): nectin-2-like isoform X1 [K06531]
igf2r (116733862): cation-independent mannose-6-phosphate receptor [K06564]

The pathway described above: Virion - Herpesvirus - Xiphophorus hellerii (green swordtail)
KEGG pathway xhe03266
Class: Genetic Information Processing > Information processing in viruses
